Organism: Janibacter indicus. Proteins placed by automatic annotation (unreviewed entries).

Other members. Genes: lspA (ASJ30_05900, A0A1L3MFP4)

Pathway: lipoprotein biosynthesis (signal peptide cleavage) (protein modification) in Janibacter indicus.
